L-serine biosynthesis in Chryseobacterium angstadtii

Class: Amino-acid biosynthesis. Proteins placed by automatic annotation (unreviewed entries).

Sub-pathway: L-serine from 3-phospho-D-glycerate
Step 2 of 3: phosphoserine transaminase (EC 2.6.1.52). Genes: serC (ACM46_15455, A0A0J7I666)
  O-phospho-L-serine + 2-oxoglutarate = 3-phosphooxypyruvate + L-glutamate [RHEA:14329]
  4-(phosphooxy)-L-threonine + 2-oxoglutarate = (R)-3-hydroxy-2-oxo-4-phosphooxybutanoate + L-glutamate [RHEA:16573]
